Organism: Vibrio eleionomae. Proteins placed by automatic annotation (unreviewed entries).

Sub-pathway: KDO(2)-lipid A from CMP-3-deoxy-D-manno-octulosonate and lipid IV(A)
Step 3 of 4: Kdo2-lipid IVA acyltransferase (EC 2.3.1.241). Genes: lpxL (F9817_21340, A0A7X4LQG1)
  an alpha-Kdo-(2->4)-alpha-Kdo-(2->6)-lipid IVA + a fatty acyl-[ACP] = an alpha-Kdo-(2->4)-alpha-Kdo-(2->6)-(acyl)-lipid IVA + holo-[ACP] [RHEA:69396]
Step 4 of 4: acyl-Kdo2-lipid IVA acyltransferase (EC 2.3.1.243). Genes: lpxM (F9817_22960, A0A7X4LQH5)
  an alpha-Kdo-(2->4)-alpha-Kdo-(2->6)-(acyl)-lipid IVA + a fatty acyl-[ACP] = an alpha-Kdo-(2->4)-alpha-Kdo-(2->6)-lipid A + holo-[ACP] [RHEA:69400]

Not placed at a step:
Other members. Genes: acpP (F9817_03020, A0A7X4LHV5)

Pathway: KDO(2)-lipid A biosynthesis (glycolipid biosynthesis) in Vibrio eleionomae.
